MapMan bin: RNA processing > RNA homeostasis > mRNA deadenylation-dependent decay > mRNA deadenylation > CCR4-NOT complex > component NOT2
Species: Cucumis sativus
Database: MapMan bin assignment (MapMan store resource 536)
Identifier: 16.4.3.1.2.4
Parent bin: RNA processing > RNA homeostasis > mRNA deadenylation-dependent decay > mRNA deadenylation > CCR4-NOT complex

Genes assigned to this bin (2):
- csav3_2g016650
- csav3_6g022060
